AGORA2 Lactobacillus coleohominis 101 4 CHN: Purine synthesis
Organism: Lactobacillus coleohominis 101 4 CHN
11 reactions and 14 genes.
Reactions are grouped by the subsystem they have in other AGORA2 strains.

- N6-(1,2-Dicarboxyethyl)-AMP ⇌ AMP + Fumarate in the cytoplasm. adenylsuccinate lyase (EC 4.3.2.2), encoded by 575594.3.peg.1684.
- (S)-2-[5-Amino-1-(5-phospho-D-ribosyl)imidazole-4-carboxamido]succinate ⇌ 5-Amino-1-(5-Phospho-D-ribosyl)imidazole-4-carboxamide + Fumarate in the cytoplasm. adenylosuccinate lyase (EC 4.3.2.2), encoded by 575594.3.peg.1684.
- 10-Formyltetrahydrofolate + 5-Amino-1-(5-Phospho-D-ribosyl)imidazole-4-carboxamide ⇌ 5-Formamido-1-(5-phospho-D-ribosyl)imidazole-4-carboxamide + 5,6,7,8-Tetrahydrofolate in the cytoplasm. Phosphoribosylaminoimidazolecarboxamide Formyltransferase (EC 2.1.2.3), encoded by 575594.3.1696_12.peg.
- H2O + IMP ⇌ 5-Formamido-1-(5-phospho-D-ribosyl)imidazole-4-carboxamide in the cytoplasm. IMP Cyclohydrolase (EC 2.1.2.3, 3.5.4.10), encoded by 575594.3.1696_12.peg.
- L-glutamine + H2O + 5-Phospho-alpha-D-ribose 1-diphosphate → L-glutamate + Diphosphate + 5-Phospho-beta-D-ribosylamine in the cytoplasm. Glutamine Phosphoribosyldiphosphate Amidotransferase (EC 2.4.2.14), encoded by 575594.3.1692.peg.
- ATP + Glycine + 5-Phospho-beta-D-ribosylamine → ADP + N1-(5-Phospho-D-ribosyl)glycinamide + H+ + phosphate in the cytoplasm. phosphoribosylglycinamide synthetase (EC 6.3.4.13), encoded by 575594.3.1697.peg.
- 10-Formyltetrahydrofolate + N1-(5-Phospho-D-ribosyl)glycinamide → N2-Formyl-N1-(5-phospho-D-ribosyl)glycinamide + H+ + 5,6,7,8-Tetrahydrofolate in the cytoplasm. phosphoribosylglycinamide formyltransferase, irreversible (EC 2.1.2.2), encoded by 575594.3.1695_3.peg.
- ATP + N2-Formyl-N1-(5-phospho-D-ribosyl)glycinamide + L-glutamine + H2O → ADP + 2-(Formamido)-N1-(5-phospho-D-ribosyl)acetamidine + L-glutamate + H+ + phosphate in the cytoplasm. Phosphoribosylformylglycinamidine Synthase (EC 6.3.5.3), encoded by 575594.3.1687_7.peg or 575594.3.1688_6.peg or 575594.3.1689_5.peg or 575594.3.1690_5.peg or 575594.3.1691_5.peg.
- ATP + 2-(Formamido)-N1-(5-phospho-D-ribosyl)acetamidine → ADP + 5-amino-1-(5-phospho-D-ribosyl)imidazole + 2 H+ + phosphate in the cytoplasm. phosphoribosylaminoimidazole synthase (EC 6.3.3.1), encoded by 575594.3.1693_8.peg or 575594.3.1694_8.peg.
- 5-amino-1-(5-phospho-D-ribosyl)imidazole + ATP + Bicarbonate → 5-amino-1-(5-phospho-D-ribosyl)imidazole-4-carboxylate + ADP + H+ + phosphate in the cytoplasm. Phosphoribosylaminoimidazole carboxylase (EC 4.1.1.21), encoded by 575594.3.1683_15.peg.
- 5-amino-1-(5-phospho-D-ribosyl)imidazole-4-carboxylate + L-aspartate + ATP → (S)-2-[5-Amino-1-(5-phospho-D-ribosyl)imidazole-4-carboxamido]succinate + ADP + H+ + phosphate in the cytoplasm. phosphoribosylaminoimidazolesuccinocarboxamide synthase (EC 6.3.2.6), encoded by 575594.3.1686_10.peg.

Genes: 575594.3.peg.1684, 575594.3.1696_12.peg, 575594.3.1683_15.peg, 575594.3.1695_3.peg, 575594.3.1692.peg, 575594.3.1697.peg, 575594.3.1693_8.peg, 575594.3.1694_8.peg, 575594.3.1686_10.peg, 575594.3.1687_7.peg, 575594.3.1688_6.peg, 575594.3.1689_5.peg, 575594.3.1690_5.peg, 575594.3.1691_5.peg